Organism: Vitrella brassicaformis. Proteins placed by automatic annotation (unreviewed entries).

Sub-pathway: D-ribose 5-phosphate from beta-D-ribopyranose
Step 2 of 2: ribokinase (EC 2.7.1.15). Genes: Vbra_11023 (A0A0G4E9K8)
  D-ribose + ATP = D-ribose 5-phosphate + ADP + H(+) [RHEA:13697]

Pathway: D-ribose degradation (carbohydrate metabolism) in Vitrella brassicaformis.
